NAD(+) biosynthesis in Shigella dysenteriae Sd197

Class: Cofactor biosynthesis. Proteins placed by automatic annotation (unreviewed entries).

Sub-pathway: iminoaspartate from L-aspartate (oxidase route)
Step 1 of 1: L-aspartate oxidase (EC 1.4.3.16). Genes: nadB (SDY_2815, Q32CU7)
  L-aspartate + O2 = iminosuccinate + H2O2 [RHEA:25876]

Not placed at a step:
Other members. Genes: nadC (SDY_0139, Q32JY4)
